One subsystem of AGORA2 Parabacteroides distasonis ERR2230165, a genome-scale metabolic model of Parabacteroides distasonis ERR2230165, version 2.01: 10 reactions and 5 genes.
Reactions are grouped by the subsystem they have in other AGORA2 strains.

1. ATP synthase (four protons for one ATP), periplasmatic
   ADP [cytoplasm] + 4 H+ [periplasm] + phosphate [cytoplasm] → ATP [cytoplasm] + H2O [cytoplasm] + 3 H+ [cytoplasm]

2. cytochrome oxidase bd (ubiquinol-8: 2 protons), periplasmatic
   2 H+ [cytoplasm] + 0.5 O2 [cytoplasm] + Ubiquinol-8 [cytoplasm] → H2O [cytoplasm] + 2 H+ [periplasm] + Ubiquinone-8 [cytoplasm]

3. hydrogenase (ubiquinone-8: 2 protons), periplasmatic
   Hydrogen [cytoplasm] + 2 H+ [cytoplasm] + Ubiquinone-8 [cytoplasm] → 2 H+ [periplasm] + Ubiquinol-8 [cytoplasm]

4. Hydrogenase (Demethylmenaquinone-8: 2 protons), EC 1.12.99.6
   2-Demethylmenaquinone 8 + Hydrogen → 2-Demethylmenaquinol 8  (cytoplasm)
   Genes: ERR2230165.contigs.RAST.CDS.515 and ERR2230165.contigs.RAST.CDS.516

5. NADH dehydrogenase (ubiquinone-8 ), EC 1.6.5.3
   H+ + NADH + Ubiquinone-8 → NAD+ + Ubiquinol-8  (cytoplasm)
   Genes: ERR2230165.contigs.RAST.CDS.2814

6. NADH dehydrogenase (demethylmenaquinone-8 & 0 protons), EC 1.6.5.3
   2-Demethylmenaquinone 8 + H+ + NADH → 2-Demethylmenaquinol 8 + NAD+  (cytoplasm)
   Genes: ERR2230165.contigs.RAST.CDS.2814

7. Cytochrome c nitrite reductase, EC 1.7.2.2
   6 Ferricytochrome c + 2 H2O + Ammonium ⇌ 6 Ferrocytochrome C + 8 H+ + Nitrite  (cytoplasm)
   Genes: ERR2230165.contigs.RAST.CDS.916 or ERR2230165.contigs.RAST.CDS.2141

8. cytochrome oxidase bd (menaquinol-8: 2 protons), periplasmatic
   2 H+ [cytoplasm] + Menaquinol 8 [cytoplasm] + 0.5 O2 [cytoplasm] → H2O [cytoplasm] + 2 H+ [periplasm] + Menaquinone 8 [cytoplasm]

9. Hydrogenase (menaquinone8: 2 protons), periplasmatic
   Hydrogen [cytoplasm] + 2 H+ [cytoplasm] + Menaquinone 8 [cytoplasm] → 2 H+ [periplasm] + Menaquinol 8 [cytoplasm]

10. NADH dehydrogenase (menaquinone-8 & 0 protons), EC 1.6.5.3
   H+ + Menaquinone 8 + NADH → Menaquinol 8 + NAD+  (cytoplasm)
   Genes: ERR2230165.contigs.RAST.CDS.2814

Genes: ERR2230165.contigs.RAST.CDS.515, ERR2230165.contigs.RAST.CDS.516, ERR2230165.contigs.RAST.CDS.2814, ERR2230165.contigs.RAST.CDS.916, ERR2230165.contigs.RAST.CDS.2141

Subsystem: Respiration